Organism: Penicillium freii. Proteins placed by automatic annotation (unreviewed entries).

Other members. Genes: ACN42_g2201 (A0A101MQH8)

Pathway: ergosterol biosynthesis (steroid metabolism) in Penicillium freii.
